EMBL GEMs Sulfitobacter pontiacus DSM 10014, a genome-scale metabolic model of Sulfitobacter pontiacus DSM 10014: subsystems with one or two reactions
The model file names no subsystems; reactions are grouped by the subsystem or pathway that their identifiers have in BiGG, VMH, KEGG or MetaCyc, so a group may be only a fragment of its pathway.

- CoA + 3-Oxoadipyl-CoA → Acetyl-CoA + Succinyl-CoA in the cytosol. 3-oxoadipyl-CoA thiolase (EC 2.3.1.174), encoded by AB1495_RS02830 [WP_005849602_1] or pcaF [WP_074636548_1] or AB1495_RS16055 [WP_074637532_1].
Subsystem: Benzoate degradation

- (S)-2-Acetolactate + H+ → CO2 + R Acetoin in the cytosol. Acetolactate decarboxylase (EC 4.1.1.5), no gene assigned.
Subsystem: Carbohydrate Metabolism

- CoA + NAD+ + R Acetoin → Acetaldehyde + Acetyl-CoA + H+ + NADH in the cytosol. Acetoin dehydrogenase, encoded by AB1495_RS03200 [WP_074634763_1] and AB1495_RS09050 [WP_074635216_1] and AB1495_RS09060 [WP_074635218_1] and WP_074635696.1.
Subsystem: Alternate Carbon, Butanediol Metabolism

- DAMP + DATP ⇌ 2 DADP in the cytosol. Adenylate kinase (d form), encoded by AB1495_RS03320 [WP_037965940_1].
- ATP + H+ + Sulfate → Adenosine 5'-phosphosulfate + Diphosphate in the cytosol. Sulfate adenylyltransferase (EC 2.7.7.4), encoded by AB1495_RS02605 [WP_074634799_1].
Subsystem: Nucleotides

- 5-amino-1-(5-phospho-D-ribosyl)imidazole + ATP + CO2 + H2O → 5-amino-1-(5-phospho-D-ribosyl)imidazole-4-carboxylate + ADP + 2 H+ + Phosphate in the cytosol. Phosphoribosylaminoimidazole carboxylase  ATP dependent, encoded by AB1495_RS02630 [WP_074634698_1] and WP_074634800.1.
Subsystem: Purine metabolism (De novo)

- 5-amino-1-(5-phospho-D-ribosyl)imidazole + CO2 ⇌ 5-amino-1-(5-phospho-D-ribosyl)imidazole-4-carboxylate + H+ in the cytosol. Phosphoribosylaminoimidazole carboxylase (EC 4.1.1.21), encoded by AB1495_RS02630 [WP_074634698_1] and WP_074634800.1.
Subsystem: IMP Biosynthesis

- 2-Oxoglutarate + D-Alanine ⇌ D-Glutamate + Pyruvate in the cytosol. D-alanine transaminase (EC 2.6.1.21), encoded by AB1495_RS07360 [WP_005851201_1].
Subsystem: Stickland Reaction

- D-Glyceraldehyde + H+ + NADPH → Glycerol + NADP+ in the cytosol. Alcohol dehydrogenase  glycerol  NADP (EC 1.1.1.72), encoded by AB1495_RS01650 [WP_074634588_1] or WP_074637663.1.
- D-Glyceraldehyde + H2O + NAD+ → (R)-Glycerate + 2 H+ + NADH in the cytosol. D-Glyceraldehyde dehydrogenase (EC 1.2.1.3), encoded by AB1495_RS16905 [WP_074636890_1].
Subsystem: Glycerolipid metabolism

- Hydrogen peroxide + Methanol → Formaldehyde + 2 H2O in the cytosol. Peroxidase (multiple substrates) (EC 1.11.1.7), encoded by katG [WP_074635462_1].
- Formaldehyde + H2O + NAD+ → Formate + 2 H+ + NADH in the cytosol. Aldehyde dehydrogenase  formaldehyde  NAD (EC 1.2.1.46), encoded by AB1495_RS02335 [WP_074634672_1] or AB1495_RS16905 [WP_074636890_1].
Subsystem: Redox Metabolism

- Beta-Alanine + Pyruvate ⇌ L-Alanine + Malonate semialdehyde in the cytosol. B alanine pyruvate aminotransferase (EC 2.6.1.18), no gene assigned.
Subsystem: beta-Alanine metabolism

- Adenosine 5'-phosphosulfate + Reduced thioredoxin → AMP + 2 H+ + Sulfite + Oxidized thioredoxin in the cytosol. Adenosine 5'-phosphosulfate reductase; (EC 1.8.4.10), encoded by AB1495_RS12545 [WP_005853020_1].
Subsystem: Sulfur metabolism

- L-Arginine + H2O → Ornithine + Urea in the cytosol. Arginase (EC 3.5.3.1), encoded by rocF [WP_074634981_1].
Subsystem: Urea cycle/amino group metabolism

- Betaine aldehyde + H2O + NAD+ → Glycine betaine + 2 H+ + NADH in the cytosol. Betaine-aldehyde dehydrogenase (EC 1.2.1.8), encoded by betB [WP_074635540_1] or AB1495_RS04550 [WP_074636344_1].
Subsystem: Glycine, serine and threonine metabolism

- Betaine aldehyde + H2O + NADP+ → Glycine betaine + 2 H+ + NADPH in the cytosol. Betaine-aldehyde dehydrogenase (EC 1.2.1.8), encoded by betB [WP_074635540_1].
- H2O + Choline sulfate → Choline + H+ + Sulfate in the cytosol. CHOLINE-SULFATASE-RXN (EC 3.1.6.6), encoded by betC [WP_074635537_1].
Subsystem: Alternate Carbon and Nitrogen source, Amines and Polyamines Metabolism

- Choline + FAD → Betaine aldehyde + FADH2 in the cytosol. Choline dehydrogenase  FAD dependent (EC 1.1.99.1), encoded by AB1495_RS03140 [WP_074634756_1].
Subsystem: Other function

- CTP + H+ + H2O → Ammonium + UTP in the cytosol. DCTP deaminase (EC 3.5.4.13), no gene assigned.
- DUMP + H+ + 5,10-Methylenetetrahydrofolate + NADPH → DTMP + NADP+ + 5,6,7,8-Tetrahydrofolate in the cytosol. Thymidylate synthase (FAD dependent) (EC 2.1.1.148), encoded by thyX [WP_074635586_1].
Subsystem: Pyrimidine metabolism

- H+ + NADPH + O2 + Palmitoyl-CoA (n-C16:0CoA) → 2 H2O + Hexadecenoyl-CoA (n-C16:1CoA) + NADP+ in the cytosol. Palmitoyl CoA desaturase  n C160CoA   n C161CoA (EC 1.14.19.1), no gene assigned.
- 3 H+ + Malonyl-CoA + 2 NADPH + Octadecanoate (n-C18:0) → CO2 + CoA + H2O + 2 NADP+ + Arachidic acid in the cytosol. FAS200, no gene assigned.
Subsystem: Fatty Acid Metabolism

- (S)-Dihydroorotate + Menaquinone 6 ⇌ Orotate + Menaquinol 6 in the cytosol. DHORD3 (EC 1.3.3.1), encoded by AB1495_RS02375 [WP_074634674_1].
Subsystem: UTP/CTP de novo Synthesis

- CoA + 2 H2O + 1,2-Dihydroxy-1,2-dihydrophenylacetyl-CoA → (3S)-3-Hydroxyadipyl-CoA + Acetyl-CoA + H+ + H2 in the cytosol. 1,2-Dihydroxy-1,2-dihydrophenylacetyl-CoA Hydratase/Isomerase/Ketothiolase complex, encoded by AB1495_RS00125 [WP_009824814_1] and pcaF [WP_074636548_1] and paaZ [WP_074636555_1].
Subsystem: Phenylacetyl-CoA pathway

- 3 H+ + Malonyl-[acyl-carrier protein] + 2 NADPH + Octadecanoyl-ACP (n-C18:0ACP) → Acyl carrier protein + CO2 + H2O + 2 NADP+ + Eicosanoyl-ACP (n-C20:0) in the cytosol. Fatty acid biosynthesis (n-C20:0), no gene assigned.
Subsystem: Fatty acid synthesis

- D-Fructose 1-phosphate ⇌ Dihydroxyacetone phosphate + D-Glyceraldehyde in the cytosol. D Fructose 1 phosphate D glyceraldehyde 3 phosphate lyase (EC 4.1.2.13), no gene assigned.
- GTP + H+ + D-Mannose 1-phosphate → GDP-D-mannose + Diphosphate in the cytosol. Mannose 1 phosphate guanylyltransferase (EC 2.7.7.13), encoded by AB1495_RS05975 [WP_074636644_1].
Subsystem: Fructose and mannose metabolism

- Formate + NAD+ → CO2 + NADH in the cytosol. Formate dehydrogenase (EC 1.2.1.2), encoded by AB1495_RS02910 [WP_074634729_1] and fdhF [WP_074636318_1].
Subsystem: Methane metabolism

- CO2 + H+ + Ferredoxin (reduced form 4:2) → Formate + Ferredoxin (oxidized form 4:2) in the cytosol. Formate Dehydrogenase(Ferredoxin dependent), encoded by fdhF [WP_074636318_1].
Subsystem: Wood Ljungadhl Pathway

- O2 + Flavin mononucleotide reduced + Hexanesulfonate → FMN + H+ + H2O + Sulfite + Hexanal in the cytosol. FMN dependent monooxygenase  hexanesulfonate, no gene assigned.
- O2 + Taurine + Flavin mononucleotide reduced → FMN + H+ + H2O + Sulfite + Aminoacetaldehyde in the cytosol. FMN dependent monooxygenase  taurine, no gene assigned.
Subsystem: Phosphate and sulfur

- FMN + H+ + NADPH → NADP+ + Flavin mononucleotide reduced in the cytosol. FMN reductase  NADPH dependent, no gene assigned.
Subsystem: Membrane bioenergetics

- D-Galactarate [extracellular space] + H+ [extracellular space] ⇌ D-Galactarate [cytosol] + H+ [cytosol]. D-galactarte transport via proton symport, reversible, no gene assigned.
Subsystem: Putative Transporters

- Glyoxylate + H+ + NADH → Glycolate + NAD+ in the cytosol. Glycolate dehydrogenase (NAD) (EC 1.1.1.79), encoded by AB1495_RS02545 [WP_074634691_1] or AB1495_RS10270 [WP_074635430_1] or AB1495_RS07690 [WP_074636020_1].
- Glyoxylate + H+ + NADPH → Glycolate + NADP+ in the cytosol. Glycolate dehydrogenase (NADP) (EC 1.1.1.79), encoded by AB1495_RS02545 [WP_074634691_1] or AB1495_RS10270 [WP_074635430_1] or AB1495_RS07690 [WP_074636020_1].
Subsystem: Glyoxylate Metabolism

- Guanosine + H2O → Guanine + D-Ribose in the cytosol. Gnnuc (EC 3.2.2.8), encoded by AB1495_RS13745 [WP_074634926_1].
Subsystem: Purine metabolism

- CO2 + H2O ⇌ H+ + Bicarbonate in the cytosol. HCO3 equilibration reaction (EC 4.2.1.1), spontaneous (no gene).
Subsystem: Butanoate metabolism

- Hydroxymethylglutaryl CoA → Acetoacetate + Acetyl-CoA in the cytosol. Hydroxymethylglutaryl-CoA lyase (EC 4.1.3.4), encoded by AB1495_RS00480 [WP_037964146_1].
Subsystem: Terpenoid backbone biosynthesis

- Potassium [cytosol] + H+ [extracellular space] → H+ [cytosol] + Potassium [extracellular space]. Potassium transport out via proton antiport, encoded by AB1495_RS13015 [WP_005853256_1] or AB1495_RS13030 [WP_005853262_1] or AB1495_RS13035 [WP_005853264_1] or AB1495_RS13020 [WP_074635007_1] or AB1495_RS13010 [WP_074635008_1].
Subsystem: Channel-type facilitator

- D-Lactate + Menaquinone 6 → Pyruvate + Menaquinol 6 in the cytosol. LDH D1, no gene assigned.
Subsystem: Respiratory chain

- H2O + Maltose → 2 D-Glucose in the cytosol. Alpha glucosidase (EC 3.2.1.20), no gene assigned.
Subsystem: Starch and sucrose metabolism

- H+ + NADPH + 0.5 O2 → H2O + NADP+ in the cytosol. Mehler reaction (EC 1.6.3.2), encoded by AB1495_RS12825 [WP_074635024_1].
Subsystem: Photosynthesis

- D-Glucose 6-phosphate → 1D-myo-Inositol 1-phosphate in the cytosol. Myo Inositol 1 phosphate synthase (EC 5.5.1.4), encoded by AB1495_RS09290 [WP_074635243_1] or AB1495_RS16930 [WP_074636899_1].
Subsystem: Inositol phosphate metabolism

- CoA + NAD+ + Propanal ⇌ H+ + NADH + Propanoyl-CoA in the cytosol. Methylmalonate-semialdehyde dehydrogenase (propanol) (EC 1.2.1.87), encoded by AB1495_RS12415 [WP_074635076_1].
Subsystem: 1 2 Propanediol Catabolism

- CoA + Malonate semialdehyde + NAD+ → Acetyl-CoA + CO2 + NADH in the cytosol. Methylmalonate-semialdehyde dehydrogenase (malonic semialdehyde) (EC 1.2.1.27), encoded by AB1495_RS12415 [WP_074635076_1].
Subsystem: Inositol Metabolism

- 3 H+ [cytosol] + NADH [cytosol] + Ubiquinone [cytosol] → NAD+ [cytosol] + 2 H+ [extracellular space] + Ubiquinol [cytosol]. NADH dehydrogenase, encoded by AB1495_RS01080 [WP_074634522_1].
Subsystem: Energy Metabolism

- H+ + Ammonia ⇌ Ammonium in the cytosol. Ammomnium proton dissociation, spontaneous (no gene).
Subsystem: Other

- ATP + H2O → ADP + H+ + Phosphate in the cytosol. Nucleoside-triphosphatase (ATP) (EC 3.6.4.9), encoded by dnaK [WP_005850585_1] or ftsH [WP_074635859_1].
- ATP + H2O → ADP + H+ + Phosphate in the cytosol. ATP maintenance requirement (EC 3.6.1.15, 3.6.1.3, 3.6.1.5), spontaneous (no gene).
Subsystem: Biomass and maintenance functions

- ATP + 2 H2O + 5-Oxoproline → ADP + L-Glutamate + H+ + Phosphate in the cytosol. 5-Oxoproline amidohydrolase (ATP-hydrolysing) (ir) (EC 3.5.2.9), encoded by AB1495_RS15440 [WP_074637012_1] or AB1495_RS15435 [WP_074637014_1].
Subsystem: Glutathione metabolism

- ATP + Diphosphate → ADP + Inorganic triphosphate in the cytosol. Polyphosphate kinase, encoded by ppk2 [WP_037966363_1] or AB1495_RS10835 [WP_039911814_1].
- ATP + Phosphate → ADP + Diphosphate in the cytosol. Polyphosphate kinase, encoded by ppk2 [WP_037966363_1].
Subsystem: Respiration

- O2 + Pyridoxine → Hydrogen peroxide + Pyridoxal in the cytosol. Pyridoxine oxidase (EC 1.4.3.5), encoded by pdxH [WP_037945043_1].
Subsystem: Vitamin B6 metabolism

- 2 Hydrogen peroxide + Pyridoxamine → 2 H2O + Ammonium + 0.5 O2 + Pyridoxal in the cytosol. Pyridoxal oxidase (EC 1.4.3.5), encoded by pdxH [WP_037945043_1].
Subsystem: Pyridoxine Metabolism

- H+ [extracellular space] + Ribitol [extracellular space] → H+ [cytosol] + Ribitol [cytosol]. Ribitol transport in via proton symporter, no gene assigned.
- NAD+ + Ribitol ⇌ H+ + NADH + D-Ribulose in the cytosol. Ribitol dehydrogenase (EC 1.1.1.56), encoded by AB1495_RS01540 [WP_074634572_1].
Subsystem: Pentose and glucuronate interconversions

- Fe2+ + Sirohydrochlorin 2 → 2 H+ + Siroheme in the cytosol. SHCHF2, encoded by rsmI [WP_064216389_1].
Subsystem: Cofactor Metabolism

- D-Fructose 6-phosphate + UDPglucose → H+ + Sucrose 6-phosphate + UDP in the cytosol. Sucrose phosphate synthase (EC 2.4.1.14), encoded by WP_074637609.1.
Subsystem: Glycogen and sucrose metabolism

- Pyruvate + L-Serine ⇌ L-Alanine + Hydroxypyruvate in the cytosol. Serine-pyruvate aminotransferase (EC 2.6.1.51), encoded by AB1495_RS01755 [WP_074634597_1] or AB1495_RS00965 [WP_074634783_1].
Subsystem: Alanine, aspartate and glutamate metabolism

- H+ + NADPH + Succinyl-CoA ⇌ CoA + NADP+ + Succinic semialdehyde in the cytosol. Succinyl-coA reductase (NADPH) (EC 1.2.1.76), encoded by AB1495_RS06970 [WP_037964723_1].
Subsystem: Oxidoreduction of electron transfer metabolites

- ATP [cytosol] + H2O [cytosol] + Succinate [extracellular space] → ADP [cytosol] + H+ [cytosol] + Phosphate [cytosol] + Succinate [cytosol]. Succinate transport via ABC system, encoded by AB1495_RS16245 [WP_074637814_1].
Subsystem: SUCC transport

- Hydrogen peroxide + Reduced thioredoxin → 2 H2O + Oxidized thioredoxin in the cytosol. Hydrogen peroxide reductase (thioredoxin) (EC 1.11.1.16), encoded by trxA [WP_005850739_1] and AB1495_RS12360 [WP_005852954_1].
Subsystem: Cofactor and Prosthetic Group Metabolism

- H2O + Thiamin → 4-Amino-5-hydroxymethyl-2-methylpyrimidine + 4-Methyl-5-(2-hydroxyethyl)-thiazole + H+ in the cytosol. Thiaminase (EC 3.5.99.2), encoded by tenA [WP_074635049_1].
Subsystem: Thiamine metabolism

- 2-Oxoglutarate + L-Tryptophan ⇌ L-Glutamate + Indolepyruvate in the cytosol. Tryptophan transaminase (EC 2.6.1.27), encoded by AB1495_RS16315 [WP_005848795_1] or AB1495_RS07025 [WP_064216295_1] or AB1495_RS00045 [WP_074634368_1] or AB1495_RS13525 [WP_074634949_1] or AB1495_RS06965 [WP_074636164_1].
Subsystem: Tryptophan metabolism

- 2 H+ + H2O + Urea → CO2 + 2 Ammonium in the cytosol. Urease (EC 3.5.1.5), encoded by (AB1495_RS07265 [WP_005851167_1] and AB1495_RS07255 [WP_009825907_1] and ureC [WP_074636116_1]) or (ureG [WP_005851157_1] and AB1495_RS07245 [WP_005851160_1] and AB1495_RS07265 [WP_005851167_1] and AB1495_RS07255 [WP_009825907_1] and AB1495_RS07270 [WP_074636114_1] and ureC [WP_074636116_1] and AB1495_RS07240 [WP_074636119_1]).
Subsystem: UREA CYCLE

- ATP [cytosol] + H2O [cytosol] + Urea [periplasm] → ADP [cytosol] + H+ [cytosol] + Phosphate [cytosol] + Urea [cytosol]. Urea transport via ABC system (periplasm), encoded by urtA [WP_005851848_1] and AB1495_RS14120 [WP_005853635_1] and urtD [WP_037943507_1] and urtC [WP_074635229_1] and urtE [WP_074635230_1].
Subsystem: Transport, ABC system